# Protein export - Caldicellulosiruptor morganii
KEGG pathway cmor03060
Organism: Caldicellulosiruptor morganii (Prokaryotes > Bacteria > other Bacillota > Caldicellulosiruptor)
The steps and any description are KEGG's general ones. This genome's genes are matched to them by orthology.
Class: Genetic Information Processing > Folding, sorting and degradation

Genes:
secY (OTK00_000880): preprotein translocase subunit SecY [K03076]
secE (OTK00_000935): preprotein translocase subunit SecE [K03073]
secG (OTK00_001885): preprotein translocase subunit SecG [K03075]
secD (OTK00_002040): protein translocase subunit SecD [K03072]
secF (OTK00_002039): protein translocase subunit SecF [K03074]
yajC (OTK00_000210): preprotein translocase subunit YajC [K03210]
OTK00_002410: YidC/Oxa1 family membrane protein insertase [K03217]
secA (OTK00_001879): preprotein translocase subunit SecA [K03070; EC 7.4.2.8]
ffh (OTK00_000968): signal recognition particle protein [K03106; EC 3.6.5.4]
ftsY (OTK00_001543): signal recognition particle-docking protein FtsY [K03110]
lepB (OTK00_001487): signal peptidase I [K03100; EC 3.4.21.89]
